Nucleotide metabolism

Organism: Aegilops tauschii
Source: Plant Reactome R-ATA-5655149; GO: nucleotide metabolic process (GO:0009117)

Inferred computationally, by protein orthology, from the curated rice pathway; names of forms and residue numbers follow that pathway's proteins.

Parent pathway: Metabolism and regulation
Sub-pathways:
- PRPP biosynthesis I
- Ureide biosynthesis

Members (sub-pathways included) (12): AET3Gv20985700, AET5Gv20334500, AET5Gv20512500, AET6Gv20216000, LOC109737702, LOC109739677, LOC109742032, LOC109742413, LOC109743862, LOC109746322, LOC109753016, LOC109780227